Organism: Oryza brachyantha
Source: MapMan bin assignment (PLAZA 5.0)

Component (1):
LOC102719213

E2 component Ubc7/13/14 (2):
LOC102701772, OB01G45490

Adaptor component HRD3 (1):
OB03G21410

Substrate recruitment component OS9 (1):
LOC102712916

Plant-specific component EBS7 (1):
LOC102708616

Plant-specific component PAWH (1):
LOC102715832

MapMan bin: Protein homeostasis > ubiquitin-proteasome system > membrane-associated protein degradation > ER-associated protein degradation (ERAD) > HRD1 E3 ubiquitin ligase complex
Identifier: 19.2.4.2.1
Parent bin: Protein homeostasis > ubiquitin-proteasome system > membrane-associated protein degradation > ER-associated protein degradation (ERAD)
Child terms with annotated genes: Protein homeostasis > ubiquitin-proteasome system > membrane-associated protein degradation > ER-associated protein degradation (ERAD) > HRD1 E3 ubiquitin ligase complex > E3 ubiquitin ligase component HRD1 (1); Protein homeostasis > ubiquitin-proteasome system > membrane-associated protein degradation > ER-associated protein degradation (ERAD) > HRD1 E3 ubiquitin ligase complex > E2 ubiquitin-conjugating component Ubc7/13/14 (2); Protein homeostasis > ubiquitin-proteasome system > membrane-associated protein degradation > ER-associated protein degradation (ERAD) > HRD1 E3 ubiquitin ligase complex > adaptor protein component HRD3 (1); Protein homeostasis > ubiquitin-proteasome system > membrane-associated protein degradation > ER-associated protein degradation (ERAD) > HRD1 E3 ubiquitin ligase complex > substrate recruitment component OS9 (1); Protein homeostasis > ubiquitin-proteasome system > membrane-associated protein degradation > ER-associated protein degradation (ERAD) > HRD1 E3 ubiquitin ligase complex > associated plant-specific component EBS7 (1); Protein homeostasis > ubiquitin-proteasome system > membrane-associated protein degradation > ER-associated protein degradation (ERAD) > HRD1 E3 ubiquitin ligase complex > associated plant-specific component PAWH (1)
